EMBL GEMs Mesorhizobium ciceri biovar biserrulae WSM1271: Glyoxylate Metabolism
Organism: Mesorhizobium ciceri biovar biserrulae WSM1271
4 reactions and 5 genes.
The model file names no subsystems; reactions are grouped by the subsystem or pathway that their identifiers have in BiGG, VMH, KEGG or MetaCyc, so a group may be only a fragment of its pathway.

1. Glyoxalate carboligase (GLXCL), EC 4.1.1.47
   2 Glyoxylate + H+ → 2-Hydroxy-3-oxopropanoate + CO2  (cytosol)
   Genes: YP_004142767.1

2. Glycolate dehydrogenase (NAD) (GLYCLTDx), EC 1.1.1.79
   Glyoxylate + H+ + NADH → Glycolate + NAD+  (cytosol)
   Genes: YP_004139295.1 or YP_004140865.1 or YP_004141245.1 or YP_004142224.1

3. Glycolate dehydrogenase (NADP) (GLYCLTDy), EC 1.1.1.79
   Glyoxylate + H+ + NADPH → Glycolate + NADP+  (cytosol)
   Genes: YP_004139295.1 or YP_004140865.1 or YP_004141245.1

4. OXACOAL, EC 6.2.1.8
   ATP + CoA + Oxalate → AMP + Oxalyl-CoA + Diphosphate  (cytosol)

Genes: YP_004142767.1, YP_004139295.1, YP_004140865.1, YP_004141245.1, YP_004142224.1